Organism: Acer truncatum
Source: MapMan bin assignment (PLAZA 5.0)

Genes assigned to this bin (2):
- Atru.chr10.2154
- Atru.chr10.2153

MapMan bin: Protein modification > glycosylation > N-linked glycosylation > oligosaccharyl transferase (OST) complex > component OST3/6
Identifier: 18.1.1.5.3
Parent bin: Protein modification > glycosylation > N-linked glycosylation > oligosaccharyl transferase (OST) complex
